L-valine biosynthesis in Rufibacter ruber

Class: Amino-acid biosynthesis. Proteins placed by automatic annotation (unreviewed entries).

Sub-pathway: L-valine from pyruvate
Step 1 of 4: acetolactate synthase (EC 2.2.1.6). Genes: FHS90_001016 (A0A839GBJ6), FHS90_001015 (A0A839GR44)
  2 pyruvate + H(+) = (2S)-2-acetolactate + CO2 [RHEA:25249]
Step 3 of 4: dihydroxy-acid dehydratase (EC 4.2.1.9). Genes: ilvD (FHS90_001014, A0A839GD41)
  (2R,3R)-2,3-dihydroxy-3-methylpentanoate = (S)-3-methyl-2-oxopentanoate + H2O [RHEA:27694]
  (2R)-2,3-dihydroxy-3-methylbutanoate = 3-methyl-2-oxobutanoate + H2O [RHEA:24809]
Step 4 of 4: branched-chain-amino-acid transaminase (EC 2.6.1.42). Genes: FHS90_000283 (A0A839GKP3)
  L-isoleucine + 2-oxoglutarate = (S)-3-methyl-2-oxopentanoate + L-glutamate [RHEA:24801]
  L-leucine + 2-oxoglutarate = 4-methyl-2-oxopentanoate + L-glutamate [RHEA:18321]
  L-valine + 2-oxoglutarate = 3-methyl-2-oxobutanoate + L-glutamate [RHEA:24813]

Not placed at a step:
Other members. Genes: FHS90_001017 (A0A839GFI2)
